D-alanine biosynthesis in Isoptericola variabilis 225

Class: Amino-acid biosynthesis. Proteins placed by automatic annotation (unreviewed entries).

Sub-pathway: D-alanine from L-alanine
Step 1 of 1: alanine racemase (EC 5.1.1.1). Genes: Isova_0706 (F6FWS0)
  L-alanine = D-alanine [RHEA:20249]
